Pyruvate fermentation in Streptococcus rubneri

Class: Fermentation. Proteins placed by automatic annotation (unreviewed entries).

Sub-pathway: formate from pyruvate
Step 1 of 1: formate C-acetyltransferase (EC 2.3.1.54). Genes: pflB (E5S68_06675, A0A4Z1DX79)
  formate + acetyl-CoA = pyruvate + CoA [RHEA:11844]
